ABC transporters - Fervidobacterium islandicum
KEGG pathway fia02010
Organism: Fervidobacterium islandicum (Prokaryotes > Bacteria > Thermotogota > Fervidobacterium)
Genes are placed on KEGG's reference pathway by orthology. The organism may not use every step.
Class: Environmental Information Processing > Membrane transport

The ATP-binding cassette (ABC) transporters form one of the largest known protein families, and are widespread in bacteria, archaea, and eukaryotes. They couple ATP hydrolysis to active transport of a wide variety of substrates such as ions, sugars, lipids, sterols, peptides, proteins, and drugs. The structure of a prokaryotic ABC transporter usually consists of three components; typically two integral membrane proteins each having six transmembrane segments, two peripheral proteins that bind and hydrolyze ATP, and a periplasmic (or lipoprotein) substrate-binding protein. Many of the genes for the three components form operons as in fact observed in many bacterial and archaeal genomes. On the other hand, in a typical eukaryotic ABC transporter, the membrane spanning protein and the ATP-binding protein are fused, forming a multi-domain protein with the membrane-spanning domain (MSD) and the nucleotide-binding domain (NBD).

Interactions and regulation (reference wiring, genes placed by orthology):
- Orthophosphate is linked to the complex of pstB + pstA + NA23_08920 [pstC] + NA23_08915 [pstS] (relation type not given).
- Spermidine/Putrescine is linked to the complex of NA23_00950 [potA] + NA23_00955 [potB] + NA23_00960 [potC] + NA23_08415 [potD] (relation type not given).
- Thiamine is linked to the complex of NA23_01580 [thiP] + NA23_01215 [thiB] (relation type not given).
- Fe3+ is linked to the complex of NA23_10055 [afuC]/NA23_00820 [afuC] + NA23_00825 [afuB]/NA23_10050 [afuB] + NA23_00830 [afuA]/NA23_10045 [afuA] (relation type not given).
- L-Arginine/L-Lysine/L-Histidine is linked to the complex of NA23_06035 [artP] + NA23_06030 [artQ] + NA23_06025 [artR] (relation type not given).
- Lipopolysaccharide is linked to lptB (relation type not given).
- Maltose/Maltodextrin is linked to the complex of ugpC + NA23_04845 [malG] + NA23_04860 [malF] + NA23_04865 [malE] (relation type not given).
- Galactose oligosaccharide/Cyclomaltodextrin/Maltodextrin is linked to ugpC (relation type not given).
- L-Valine/L-Leucine/L-Isoleucine is linked to the complex of NA23_03450 [livF]/NA23_07515 [livF]/NA23_10100 [livF] + NA23_03455 [livG]/NA23_07520 [livG]/NA23_10105 [livG] + NA23_03440 [livM]/NA23_07525 [livM]/NA23_10110 [livM] + NA23_03445 [livH]/NA23_07530 [livH]/NA23_10115 [livH] + NA23_07535 [livK] group (NA23_07535 [livK], NA23_07540 [livK], NA23_06280 [livK], NA23_10120 [livK], NA23_10125 [livK], NA23_03460 [livK]) (relation type not given).
- Melibiose/Raffinose/Isomaltotriose is linked to ugpC (relation type not given).
- Lactose/L-Arabinose is linked to the complex of NA23_06085 [lacG] + NA23_06080 [lacF] + NA23_06075 [lacE] (relation type not given).
- Mannitol/D-Sorbitol is linked to ugpC (relation type not given).
- Sucrose/Maltose/alpha,alpha-Trehalose is linked to ugpC (relation type not given).
- alpha,alpha-Trehalose/Maltose is linked to the complex of NA23_02845 [thuG] + NA23_02840 [thuF] + NA23_02835 [thuE] (relation type not given).
- Cellobiose is linked to ugpC (relation type not given).
- Chitobiose is linked to the complex of NA23_05050 [chiG] + NA23_05045 [chiF] + NA23_05040 [chiE] (relation type not given).
- alpha-1,5-L-Arabinobiose/alpha-1,5-L-Arabinotriose/alpha-1,5-L-Arabinotetraose is linked to ugpC (relation type not given).
- Chitobiose is linked to ugpC (relation type not given).
- D-Glucose/D-Mannose is linked to ugpC (relation type not given).
- Adenosine/Inosine/Uridine is linked to the complex of NA23_00020 [bmpA] + NA23_00040 [nupC] + NA23_00025 [nupA] + NA23_00030 [nupB] (relation type not given).
- Zinc cation is linked to the complex of NA23_05945 [znuC] + NA23_05940 [znuB] + NA23_05950 [znuA] (relation type not given).
- AI-2/D-Ribose/D-Xylose is linked to the complex of NA23_00880 [rbsA] + NA23_00875 [rbsC] + NA23_00870 [rbsB] (relation type not given).
- Biotin is linked to NA23_04335 [bioY] (relation type not given).
- Biotin is linked to the complex of NA23_01875 [ecfT]/NA23_08350 [ecfT]/NA23_08485 [ecfT] + NA23_01185 [ecfA1]/NA23_08355 [ecfA1] + NA23_04335 [bioY] + NA23_08255 [ecfA2]/NA23_08360 [ecfA2] (relation type not given).
- sn-Glycerol 3-phosphate is linked to the complex of NA23_02555 [ugpE] + NA23_02560 [ugpA] + NA23_02565 [ugpB] (relation type not given).

Genes:
- NA23_00830: ABC transporter substrate-binding protein [K02012]
- NA23_10045: ABC transporter substrate-binding protein [K02012]
- NA23_00825: iron ABC transporter permease [K02011]
- NA23_10050: iron ABC transporter permease [K02011]
- NA23_10055: ABC transporter ATP-binding protein [K02010; EC 7.2.2.7]
- NA23_00820: ABC transporter ATP-binding protein [K02010; EC 7.2.2.7]
- NA23_01215: thiamine ABC transporter substrate-binding protein [K02064]
- NA23_01580: iron ABC transporter permease [K02063]
- NA23_08415: extracellular solute-binding protein [K11069]
- NA23_00960: ABC transporter permease [K11070]
- NA23_00955: ABC transporter permease [K11071]
- NA23_00950: ABC transporter ATP-binding protein [K11072; EC 7.6.2.11]
- NA23_04865: maltose ABC transporter substrate-binding protein [K10108]
- NA23_04860: ABC transporter permease subunit [K10109]
- NA23_04845: ABC transporter permease subunit [K10110]
- ugpC (NA23_02345): sn-glycerol-3-phosphate ABC transporter ATP-binding protein UgpC [K10112; EC 7.5.2.-]
- NA23_06075: sugar ABC transporter substrate-binding protein [K10188]
- NA23_06080: sugar ABC transporter permease [K10189]
- NA23_06085: carbohydrate ABC transporter permease [K10190]
- NA23_02835: ABC transporter substrate-binding protein [K10236]
- NA23_02840: sugar ABC transporter permease [K10237]
- NA23_02845: carbohydrate ABC transporter permease [K10238]
- NA23_05040: sugar ABC transporter substrate-binding protein [K17244]
- NA23_05045: sugar ABC transporter permease [K17245]
- NA23_05050: carbohydrate ABC transporter permease [K17246]
- NA23_09875: sugar-binding protein [K10546]
- NA23_09865: sugar ABC transporter permease [K10547]
- NA23_09870: sugar ABC transporter ATP-binding protein [K10548; EC 7.5.2.-]
- NA23_00020: BMP family ABC transporter substrate-binding protein [K07335]
- NA23_00030: ABC transporter permease [K23535]
- NA23_00040: ABC transporter permease [K23536]
- NA23_00025: ABC transporter ATP-binding protein [K23537]
- NA23_00870: D-ribose ABC transporter substrate-binding protein [K10439]
- NA23_00875: ribose ABC transporter permease [K10440]
- NA23_00880: sugar ABC transporter ATP-binding protein [K10441; EC 7.5.2.7]
- rbsD (NA23_00885): D-ribose pyranase [K06726; EC 5.4.99.62]
- NA23_02565: ABC transporter substrate-binding protein [K05813]
- NA23_02560: sugar ABC transporter permease [K05814]
- NA23_02555: carbohydrate ABC transporter permease [K05815]
- NA23_08915: phosphate ABC transporter substrate-binding protein [K02040]
- NA23_08920: ABC transporter permease subunit [K02037]
- pstA (NA23_08925): phosphate ABC transporter permease PstA [K02038]
- pstB (NA23_08930): phosphate ABC transporter ATP-binding protein PstB [K02036; EC 7.3.2.1]
- NA23_06035: basic amino acid ABC transporter substrate-binding protein [K23059]
- NA23_06030: amino acid ABC transporter permease [K17077]
- NA23_06025: amino acid ABC transporter ATP-binding protein [K23060; EC 7.4.2.1]
- NA23_07535: ABC transporter substrate-binding protein [K01999]
- NA23_07540: ABC transporter substrate-binding protein [K01999]
- NA23_06280: ABC transporter substrate-binding protein [K01999]
- NA23_10120: ABC transporter substrate-binding protein [K01999]
- NA23_10125: ABC transporter substrate-binding protein [K01999]
- NA23_03460: ABC transporter substrate-binding protein [K01999]
- NA23_03445: branched-chain amino acid ABC transporter permease [K01997]
- NA23_07530: branched-chain amino acid ABC transporter permease [K01997]
- NA23_10115: branched-chain amino acid ABC transporter permease [K01997]
- NA23_03440: alpha/beta fold hydrolase [K01998]
- NA23_07525: branched-chain amino acid ABC transporter permease [K01998]
- NA23_10110: branched-chain amino acid ABC transporter permease [K01998]
- NA23_03455: ABC transporter ATP-binding protein [K01995]
- NA23_07520: ABC transporter ATP-binding protein [K01995]
- NA23_10105: ABC transporter ATP-binding protein [K01995]
- NA23_03450: ABC transporter ATP-binding protein [K01996]
- NA23_07515: ABC transporter ATP-binding protein [K01996]
- NA23_10100: ABC transporter ATP-binding protein [K01996]
- NA23_05950: metal ABC transporter substrate-binding protein [K09815]
- NA23_05940: metal ABC transporter permease [K09816]
- NA23_05945: metal ABC transporter ATP-binding protein [K09817; EC 7.2.2.20]
- NA23_04335: biotin transporter BioY [K03523]
- NA23_01875: energy-coupling factor transporter transmembrane protein EcfT [K16785]
- NA23_08350: energy-coupling factor transporter transmembrane protein EcfT [K16785]
- NA23_08485: energy-coupling factor transporter transmembrane protein EcfT [K16785]
- NA23_01185: energy-coupling factor ABC transporter ATP-binding protein [K16786; EC 7.-.-.-]
- NA23_08355: energy-coupling factor ABC transporter ATP-binding protein [K16786; EC 7.-.-.-]
- NA23_08255: energy-coupling factor ABC transporter ATP-binding protein [K16787; EC 7.-.-.-]
- NA23_08360: energy-coupling factor ABC transporter ATP-binding protein [K16787; EC 7.-.-.-]
- lptB (NA23_01940): LPS export ABC transporter ATP-binding protein [K06861; EC 7.5.2.5]
- NA23_06830: ABC transporter ATP-binding protein/permease [K18889]
- NA23_05710: ABC transporter ATP-binding protein/permease [K18890]
- NA23_02240: ABC transporter ATP-binding protein/permease [K18887]
- NA23_02235: ABC transporter ATP-binding protein/permease [K18888]
